Organism: Streptococcus constellatus subsp. pharyngis SK1060 = CCUG 46377. Proteins placed by automatic annotation (unreviewed entries).

Sub-pathway: IMP from hypoxanthine
Step 1 of 1: hypoxanthine phosphoribosyltransferase (EC 2.4.2.8). Genes: ANG5_1371 (U2ZQQ7)
  GMP + diphosphate = guanine + 5-phospho-alpha-D-ribose 1-diphosphate [RHEA:25424]
  IMP + diphosphate = hypoxanthine + 5-phospho-alpha-D-ribose 1-diphosphate [RHEA:17973]

Pathway: IMP biosynthesis via salvage pathway (purine metabolism) in Streptococcus constellatus subsp. pharyngis SK1060 = CCUG 46377.
